Organism: Bacteroides xylanisolvens SD CC 1b
Category: Metabolite Pathway / Metabolic
Propagated by homology from SMP0000833

Reactions among these elements
1. L-Asparagine + Water => L-Aspartic acid + Ammonium; enzyme: asparaginase

Proteins
Aspartate--ammonia ligase; Histidinol-phosphate aminotransferase

Genes in the diagram
BN890_33290, asnA, BN890_55040, BN890_11920, BN890_32900, BN890_7590

Compounds and other labels in the diagram
Adenosine monophosphate; Adenosine triphosphate; Ammonium; Hydrogen Ion; L-Asparagine; L-Aspartic acid; L-Glutamic acid; L-Glutamine; Oxalacetic acid; Oxoglutaric acid; Protein; Pyrophosphate; Water

Summary
Asparagine is an amino acid used in protein synthesis, specifically the biosynthesis of glycoproteins. In E.coli, L-asparagine can be synthesized from L-aspartic acid by either utilizing asparagine synthetase B with L-glutamine or ammonia. Both reactions are driven by ATP however the reaction with ammonia utilizes both asparagine synthetase B and aspartate-ammonia ligase.

Pathway: Asparagine Biosynthesis (SMP0644286)